Pathway: Glyoxylate and dicarboxylate metabolism - Actinobacillus suis ATCC 33415
KEGG pathway ass00630
Organism: Actinobacillus suis ATCC 33415 (Prokaryotes > Bacteria > other Gammaproteobacteria > Actinobacillus)
The steps and any description are KEGG's general ones. This genome's genes are matched to them by orthology.
Class: Metabolism > Carbohydrate metabolism

[Reactions]
  2-Phosphoglycolate => Glycolate. 2-Phosphoglycolate + H2O <=> Glycolate + Orthophosphate (R01334, EC 3.1.3.18). Catalysed by phosphoglycolate phosphatase: ASU1_08075.
  Hydrogen peroxide => Oxygen. 2 Hydrogen peroxide <=> Oxygen + 2 H2O (R00009, EC 1.11.1.6). Catalysed by catalase: ASU1_01725.
  Glycine => L-Serine. 5,10-Methylenetetrahydrofolate + Glycine + H2O <=> Tetrahydrofolate + L-Serine (R00945, EC 2.1.2.1). Catalysed by glycine hydroxymethyltransferase: glyA (ASU1_01635).
  Hydroxypyruvate => D-Glycerate. D-Glycerate + NAD+ <=> Hydroxypyruvate + NADH + H+ (R01388, EC 1.1.1.29). Catalysed by glycerate dehydrogenase: ASU1_11315.
  Glycine => Ammonia. Glycine + Tetrahydrofolate + NAD+ <=> 5,10-Methylenetetrahydrofolate + Ammonia + CO2 + NADH + H+ (R01221, EC 1.4.1.27). Catalysed by dihydrolipoyl dehydrogenase: ASU1_02835.
  Citrate <=> cis-Aconitate. Citrate <=> cis-Aconitate + H2O (R01325, EC 4.2.1.3). Catalysed by aconitate hydratase 2 / 2-methylisocitrate dehydratase: ASU1_03900.
  cis-Aconitate <=> Isocitrate. Isocitrate <=> cis-Aconitate + H2O (R01900, EC 4.2.1.3). Catalysed by aconitate hydratase 2 / 2-methylisocitrate dehydratase: ASU1_03900.
  (S)-Malate <=> Oxaloacetate. (S)-Malate + NAD+ <=> Oxaloacetate + NADH + H+ (R00342, EC 1.1.1.37). Catalysed by malate dehydrogenase: ASU1_00275.
  Formate <=> CO2. Formate + NAD+ <=> H+ + CO2 + NADH (R00519, EC 1.17.1.9). Catalysed by formate dehydrogenase major subunit: ASU1_05340, ASU1_05345; formate dehydrogenase iron-sulfur subunit: ASU1_05350; formate dehydrogenase subunit gamma: ASU1_05355.
  Glycolate <=> Glyoxylate. Glycolate + NAD+ <=> Glyoxylate + NADH + H+ (R00717, EC 1.1.1.29). Catalysed by glycerate dehydrogenase: ASU1_11315.
  L-Glutamate => L-Glutamine. ATP + L-Glutamate + Ammonia <=> ADP + Orthophosphate + L-Glutamine (R00253, EC 6.3.1.2). Catalysed by glutamine synthetase: ASU1_07555.
  D-Glycerate => 2-Phospho-D-glycerate. D-Glycerate + ATP <=> 2-Phospho-D-glycerate + ADP (R08572, EC 2.7.1.165). Catalysed by glycerate 2-kinase: ASU1_06470.
  (R,R)-Tartaric acid <=> Oxaloacetate. (R,R)-Tartaric acid <=> Oxaloacetate + H2O (R00339, EC 4.2.1.32). Catalysed by L(+)-tartrate dehydratase alpha subunit: ASU1_10935; L(+)-tartrate dehydratase beta subunit: ASU1_10930.

[Compounds on the reference map, across all species]
Oxygen; CO2; Ammonia; Pyruvate; Acetyl-CoA; L-Glutamate; 2-Oxoglutarate; Hydrogen peroxide; Acetate; Oxaloacetate; Glycine; Succinate; Glyoxylate; Formate; L-Glutamine; L-Serine; Succinyl-CoA; Propanoyl-CoA; Glycerone phosphate; Butanoyl-CoA; (S)-Malate; Citrate; Glycolate; Hydroxypyruvate; 3-Phospho-D-glycerate; Oxalate; D-Glycerate; Glycolaldehyde; Isocitrate; Oxalyl-CoA; Acetoacetyl-CoA; cis-Aconitate; meso-Tartaric acid; 2-Phospho-D-glycerate; (S)-Methylmalonyl-CoA; Formyl-CoA; Crotonoyl-CoA; Pentanoyl-CoA; (R,R)-Tartaric acid; Dihydroxyfumarate; 2-Phosphoglycolate; 4-Hydroxy-2-oxoglutarate; 2-Hydroxy-3-oxopropanoate; D-Ribulose 1,5-bisphosphate; (R)-Methylmalonyl-CoA; Ethylene glycol; Mesaconate; 3-Ethylmalate; 3-Oxalomalate; 3-Propylmalate; Formyl phosphate; 2-Hydroxy-3-oxoadipate; 2-Hydroxy-3-oxosuccinate; trans-2,3-Epoxysuccinate; (R)-3-Hydroxybutanoyl-CoA; L-threo-3-Methylaspartate; L-Malyl-CoA; L-erythro-3-Methylmalyl-CoA; 2-Methylfumaryl-CoA; N-Formylderivatives; (2S)-Ethylmalonyl-CoA; (2S)-Methylsuccinyl-CoA; (2R)-Ethylmalonyl-CoA; D-Ribulose 1-phosphate

[Related pathways]
  Glycolysis / Gluconeogenesis; Citrate cycle (TCA cycle); Pentose phosphate pathway; Ascorbate and aldarate metabolism; Fatty acid degradation; Purine metabolism; Alanine, aspartate and glutamate metabolism; Glycine, serine and threonine metabolism; Pyruvate metabolism; Carbon fixation by Calvin cycle; Vitamin B6 metabolism; Nitrogen metabolism
